A KEGG organism pathway
Organism: Aeromicrobium sp. A1-2 (Prokaryotes > Bacteria > Actinomycetota > Aeromicrobium)
Projected from a reference pathway through KEGG orthologs, so not all of it need apply to this organism.

Interactions and regulation (reference wiring, genes placed by orthology)
Key: -> activation, -| inhibition, => induced expression, =| repressed expression, --- binding, -+- dissociation, ..> indirect effect, -/- lost interaction, ... state change.
beta-Lactam antibiotics -| C6I20_05660 [ftsI]
beta-Lactam antibiotics -> C6I20_10140 [oppA] group (C6I20_10140 [oppA], C6I20_10135 [oppB], C6I20_10130 [oppC], C6I20_10125 [oppF]) (indirect effect)

Genes
C6I20_10140: ABC transporter substrate-binding protein [K15580]
C6I20_10135: ABC transporter permease [K15581]
C6I20_10130: peptide ABC transporter permease [K15582]
C6I20_10125: ABC transporter ATP-binding protein [K10823]
C6I20_05660: penicillin-binding protein 2 [K03587; EC 3.4.16.4]

Name of this pathway: beta-Lactam resistance - Aeromicrobium sp. A1-2
KEGG pathway aeb01501
Class: Human Diseases > Drug resistance: antimicrobial

The beta-lactam antibiotics are the most widely used group of antibiotics, which exert their effect by interfering with the structural crosslinking of peptidoglycans in bacterial cell walls. Over the past decades, a rapid increase in the number of beta-lactam-resistant clinical isolates is observed. Bacterial resistance to beta-lactam antibiotics can be achieved by any of the following strategies: producing inactivating enzymes called beta-lactamases, altering the beta-lactam targets of penicillin-binding proteins (PBPs), reducing transport of beta-lactams into the periplasmic space via changes in porins, and using the mechanisms for exclusion of beta-lactams by way of efflux pumps. Resistance may result from intrinsic properties of organisms, through gene mutations, and through plasmid- and transposon-specified genes.
